L-asparagine biosynthesis in Nematostella vectensis

Class: Amino-acid biosynthesis. Proteins placed by automatic annotation (unreviewed entries).

Sub-pathway: L-asparagine from L-aspartate (L-Gln route)
Step 1 of 1: asparagine synthase (glutamine-hydrolyzing) (EC 6.3.5.4). Genes: NEMVEDRAFT_v1g163815 (A7RXD3), NEMVEDRAFT_v1g156799 (A8DVV2)
  L-aspartate + L-glutamine + ATP + H2O = L-asparagine + L-glutamate + AMP + diphosphate + H(+) [RHEA:12228]

Not placed at a step:
Other members. Genes: NEMVEDRAFT_v1g222375 (A7T4X2)
